Organism: Homo sapiens

Components:
FBXO28 (F-box only protein 28, UniProt Q9NVF7)
TMCC3 (Transmembrane and coiled-coil domain protein 3, UniProt Q9ULS5)
ANGPTL3 (Angiopoietin-related protein 3, UniProt Q9Y5C1)

hu.MAP: huMAP3_07151.1
Evidence: machine learning method evidence used in automatic assertion (ECO:0008004)

Complex: Predicted complex ANGPTL3-FBXO28-TMCC3
Complex Portal accession: CPX-16782